CTP biosynthesis via de novo pathway in Putridiphycobacter roseus

Class: Pyrimidine metabolism. Proteins placed by automatic annotation (unreviewed entries).

Sub-pathway: UDP from UMP (UMPK route)
Step 1 of 1: UMP kinase (EC 2.7.4.22). Genes: pyrH (DNU06_12645, A0A2W1NBE6)
  UMP + ATP = UDP + ADP [RHEA:24400]

Sub-pathway: CTP from UDP
Step 2 of 2: CTP synthase (glutamine hydrolyzing) (EC 6.3.4.2). Genes: pyrG (DNU06_05365, A0A2W1NTJ5)
  UTP + L-glutamine + ATP + H2O = CTP + L-glutamate + ADP + phosphate + 2 H(+) [RHEA:26426]
  UTP + NH4(+) + ATP = CTP + ADP + phosphate + 2 H(+) [RHEA:16597]
  L-glutamine + H2O = L-glutamate + NH4(+) [RHEA:15889]
